Methyl-coenzyme M reduction in Methanococcus vannielii SB

Class: One-carbon metabolism. Proteins placed by automatic annotation (unreviewed entries).

Sub-pathway: methane from methyl-coenzyme M
Step 1 of 1: coenzyme-B sulfoethylthiotransferase (EC 2.8.4.1). Genes: Mevan_0868 (A6UQK1), Mevan_0871 (A6UQK4), Mevan_0872 (A6UQK5)
  coenzyme B + methyl-coenzyme M = coenzyme M-coenzyme B heterodisulfide + methane [RHEA:12532]
